Pbr013186.1 targets
Pyrus bretschneideri, PlantRegMap

Method: promoter scan with the factor's binding motif, no further support

Genes with the motif in their promoter (348):
Pbr004395.1, Pbr013992.1, Pbr016469.1, Pbr035702.1, Pbr029367.1, Pbr017677.1, Pbr039319.2, Pbr005419.1, Pbr029705.1, Pbr013365.1, Pbr024771.1, Pbr000931.1, Pbr024310.1, Pbr007170.1, Pbr035271.1, Pbr023683.1, Pbr013394.1, Pbr042887.1, Pbr020086.2, Pbr016879.1, Pbr007116.1, Pbr020331.1, Pbr018834.1, Pbr007356.1, Pbr009089.1,
Pbr042808.1, Pbr009195.1, Pbr038579.1, Pbr037318.1, Pbr036578.1, Pbr024415.1, Pbr021973.1, Pbr033901.1, Pbr026742.1, Pbr034318.1, Pbr016209.1, Pbr034134.1, Pbr041941.1, Pbr022860.1, Pbr039748.1, Pbr009242.1, Pbr042476.2, Pbr037802.1, Pbr033254.1, Pbr025316.1, Pbr040202.1, Pbr031648.1, Pbr026940.1, Pbr010182.1, Pbr025161.1,
Pbr034207.1, Pbr020843.1, Pbr019862.1, Pbr042165.1, Pbr039483.2, Pbr003697.1, Pbr037237.1, Pbr019305.1, Pbr000794.1, Pbr039217.1, Pbr014356.1, Pbr031491.1, Pbr022875.1, Pbr018077.1, Pbr003155.1, Pbr022894.1, Pbr031204.1, Pbr036263.1, Pbr014628.1, Pbr028807.1, Pbr042751.1, Pbr029929.1, Pbr018309.1, Pbr009024.1, Pbr042912.1,
Pbr013028.1, Pbr014436.1, Pbr015891.1, Pbr024794.1, Pbr036934.1, Pbr021060.1, Pbr024145.1, Pbr013045.1, Pbr035530.1, Pbr037493.1, Pbr032080.1, Pbr007445.2, Pbr017083.1, Pbr034027.1, Pbr014823.1, Pbr015270.1, Pbr042658.1, Pbr020855.1, Pbr037752.1, Pbr005190.1, Pbr017242.1, Pbr006765.1, Pbr042682.1, Pbr021739.1, Pbr006223.1,
Pbr022171.1, Pbr037808.1, Pbr011010.1, Pbr004703.1, Pbr037733.1, Pbr039320.1, Pbr009467.1, Pbr040115.1, Pbr011067.1, Pbr003600.1, Pbr039529.1, Pbr025528.1, Pbr039999.1, Pbr019011.1, Pbr029574.1, Pbr036115.1, Pbr041637.1, Pbr005046.1, Pbr029768.1, Pbr003949.1, Pbr033443.1, Pbr026975.1, Pbr016575.1, Pbr008797.1, Pbr014441.1,
Pbr041512.1, Pbr012785.1, Pbr020965.1, Pbr004739.1, Pbr025330.1, Pbr034197.1, Pbr034256.1, Pbr011201.1, Pbr005689.1, Pbr040795.1, Pbr018068.1, Pbr006720.1, Pbr021969.1, Pbr007602.1, Pbr028012.1, Pbr035440.1, Pbr032718.1, Pbr020913.1, Pbr014240.1, Pbr015091.1, Pbr018565.1, Pbr000868.1, Pbr006056.1, Pbr028163.1, Pbr033661.1,
Pbr020039.1, Pbr010581.1, Pbr035903.1, Pbr021120.1, Pbr025437.1, Pbr019222.1, Pbr015937.1, Pbr030748.1, Pbr036861.1, Pbr033308.1, Pbr014101.1, Pbr041825.1, Pbr012462.1, Pbr029279.1, Pbr018422.1, Pbr001545.1, Pbr036052.1, Pbr000007.1, Pbr021081.1, Pbr023354.1, Pbr017586.1, Pbr029659.1, Pbr025004.1, Pbr018718.1, Pbr039211.1,
Pbr037609.1, Pbr020828.1, Pbr022656.1, Pbr005529.2, Pbr005754.1, Pbr015254.1, Pbr042390.1, Pbr002339.1, Pbr034446.1, Pbr041696.1, Pbr001194.1, Pbr041392.1, Pbr035941.2, Pbr031027.1, Pbr000911.1, Pbr032989.1, Pbr029701.1, Pbr008280.1, Pbr003826.1, Pbr025241.1, Pbr011665.1, Pbr031313.1, Pbr011068.1, Pbr028936.1, Pbr027745.1,
Pbr028502.1, Pbr033628.1, Pbr042665.1, Pbr042761.1, Pbr031107.2, Pbr030356.1, Pbr001881.1, Pbr021588.1, Pbr029177.1, Pbr037263.1, Pbr022893.1, Pbr031283.1, Pbr030361.1, Pbr016354.1, Pbr038807.1, Pbr025738.1, Pbr016398.1, Pbr012373.1, Pbr009369.1, Pbr031783.1, Pbr029925.1, Pbr019341.1, Pbr033640.1, Pbr004319.1, Pbr038144.1,
Pbr001246.1, Pbr042282.1, Pbr040504.1, Pbr002135.1, Pbr027289.1, Pbr003130.1, Pbr015177.1, Pbr017212.1, Pbr016144.1, Pbr042866.1, Pbr001063.1, Pbr019192.1, Pbr025136.1, Pbr017220.1, Pbr007491.1, Pbr003976.1, Pbr026855.1, Pbr034818.1, Pbr027418.1, Pbr015749.1, Pbr041574.1, Pbr027857.1, Pbr016318.1, Pbr030380.1, Pbr026412.1,
Pbr012601.1, Pbr037364.1, Pbr005205.2, Pbr015490.1, Pbr017987.1, Pbr024917.1, Pbr034852.1, Pbr009558.1, Pbr034630.1, Pbr036219.1, Pbr015902.1, Pbr012988.1, Pbr015818.1, Pbr000735.1, Pbr037113.1, Pbr002636.1, Pbr003370.1, Pbr041479.1, Pbr001061.1, Pbr002661.1, Pbr033133.1, Pbr014892.1, Pbr003975.1, Pbr000018.1, Pbr036220.1,
Pbr020246.1, Pbr029358.1, Pbr004166.1, Pbr006199.1, Pbr007319.1, Pbr012735.1, Pbr028990.2, Pbr022213.1, Pbr016505.1, Pbr015556.1, Pbr042879.1, Pbr015495.1, Pbr031351.1, Pbr010858.1, Pbr006178.1, Pbr006654.1, Pbr003714.1, Pbr027218.1, Pbr011995.1, Pbr010713.1, Pbr037530.1, Pbr034886.1, Pbr013906.1, Pbr016923.1, Pbr035191.1,
Pbr038787.1, Pbr024205.1, Pbr038623.1, Pbr039420.1, Pbr022495.1, Pbr039801.1, Pbr042129.1, Pbr029451.1, Pbr029169.1, Pbr027555.2, Pbr037440.1, Pbr029457.1, Pbr032133.1, Pbr009832.1, Pbr002319.1, Pbr018189.1, Pbr015929.1, Pbr023299.1, Pbr012564.1, Pbr027422.1, Pbr042888.1, Pbr024387.1, Pbr016830.1, Pbr034346.2, Pbr018495.1,
Pbr025157.1, Pbr025331.1, Pbr031921.1, Pbr031099.1, Pbr028315.1, Pbr022530.1, Pbr025956.1, Pbr030383.1, Pbr020852.1, Pbr038362.1, Pbr012366.1, Pbr014646.1, Pbr004096.1, Pbr029922.1, Pbr002110.1, Pbr003599.1, Pbr014413.1, Pbr027511.1, Pbr038087.1, Pbr039307.2, Pbr039130.1, Pbr032817.1, Pbr025694.1
